# DNA damage response > homologous recombination repair (HR) > single-strand annealing (SSA) pathway

Organism: Oryza brachyantha
Source: MapMan bin assignment (PLAZA 5.0)

DNA damage response > homologous recombination repair (HR) > single-strand annealing (SSA) pathway > protein factor (RAD51B) (1):
OB05G11560

DNA damage response > homologous recombination repair (HR) > single-strand annealing (SSA) pathway > protein factor (RAD51D) (1):
- LOC102716246 (DNA repair protein RAD51 homolog 4)

DNA damage response > homologous recombination repair (HR) > single-strand annealing (SSA) pathway > protein factor (XRCC2) (1):
OB01G47430

Identifier: 14.3.8
Parent bin: DNA damage response > homologous recombination repair (HR)
Child terms with annotated genes: DNA damage response > homologous recombination repair (HR) > single-strand annealing (SSA) pathway > protein factor (RAD51B) (1); DNA damage response > homologous recombination repair (HR) > single-strand annealing (SSA) pathway > protein factor (RAD51D) (1); DNA damage response > homologous recombination repair (HR) > single-strand annealing (SSA) pathway > protein factor (XRCC2) (1)
